Galactose metabolism - Ligilactobacillus acidipiscis
KEGG pathway laca00052
Organism: Ligilactobacillus acidipiscis (Prokaryotes > Bacteria > Bacilli > Ligilactobacillus)
Genes are placed on KEGG's reference pathway by orthology. The organism may not use every step.
Class: Metabolism > Carbohydrate metabolism

Galactose degradation, Leloir pathway, galactose => alpha-D-glucose-1P (module M00632, complete in this genome):
1) D-Galactose <=> alpha-D-Galactose (R10619, EC 5.1.3.3). Catalysed by aldose 1-epimerase: LAC1533_0573.
2) alpha-D-Galactose => alpha-D-Galactose 1-phosphate. ATP + alpha-D-Galactose <=> ADP + alpha-D-Galactose 1-phosphate (R01092, EC 2.7.1.6). Catalysed by galactokinase: LAC1533_1560.
3) alpha-D-Galactose 1-phosphate + UDP-glucose <=> UDP-alpha-D-galactose + D-Glucose 1-phosphate. UDP-glucose + alpha-D-Galactose 1-phosphate <=> D-Glucose 1-phosphate + UDP-alpha-D-galactose (R00955, EC 2.7.7.12). Catalysed by UDPglucose--hexose-1-phosphate uridylyltransferase: LAC1533_1559.
4) UDP-alpha-D-galactose <=> UDP-glucose. UDP-glucose <=> UDP-alpha-D-galactose (R00291, EC 5.1.3.2). Catalysed by UDP-glucose 4-epimerase: LAC1533_2285, LAC1533_0569.

Further reactions:
- UDP-alpha-D-galactose <=> UDP-alpha-D-galactofuranose (R00505, EC 5.4.99.9). Catalysed by UDP-galactopyranose mutase: LAC1533_1997.
- D-Tagatose 6-phosphate <=> D-Tagatose 1,6-bisphosphate. D-Tagatose 6-phosphate + ATP <=> D-Tagatose 1,6-bisphosphate + ADP (R03236, EC 2.7.1.11, 2.7.1.144). Catalysed by 6-phosphofructokinase 1: LAC1533_1192; tagatose 6-phosphate kinase: LAC1533_0037.
- D-Tagatose 1,6-bisphosphate <=> Glycerone phosphate + D-Glyceraldehyde 3-phosphate (R01069, EC 4.1.2.40). Catalysed by tagatose 1,6-diphosphate aldolase: LAC1533_0045.
- D-Tagatose 6-phosphate <=> D-Tagatose 1,6-bisphosphate. CTP + D-Tagatose 6-phosphate <=> CDP + D-Tagatose 1,6-bisphosphate (R03237, EC 2.7.1.11). Catalysed by 6-phosphofructokinase 1: LAC1533_1192.
- D-Tagatose 6-phosphate <=> D-Tagatose 1,6-bisphosphate. UTP + D-Tagatose 6-phosphate <=> UDP + D-Tagatose 1,6-bisphosphate (R03238, EC 2.7.1.11). Catalysed by 6-phosphofructokinase 1: LAC1533_1192.
- D-Tagatose 6-phosphate <=> D-Tagatose 1,6-bisphosphate. ITP + D-Tagatose 6-phosphate <=> IDP + D-Tagatose 1,6-bisphosphate (R03239, EC 2.7.1.11). Catalysed by 6-phosphofructokinase 1: LAC1533_1192.
- Galactitol => Galactitol 1-phosphate. Galactitol + Protein N(pi)-phospho-L-histidine <=> Galactitol 1-phosphate + Protein histidine (R05570, EC 2.7.1.200). Catalysed by galactitol PTS system EIIA component: LAC1533_1626, LAC1533_1955; galactitol PTS system EIIB component: LAC1533_1954, LAC1533_1625; galactitol PTS system EIIC component: LAC1533_1624, LAC1533_1953.
- alpha-D-Glucose <=> alpha-D-Glucose 6-phosphate. ATP + alpha-D-Glucose <=> ADP + alpha-D-Glucose 6-phosphate (R01786, EC 2.7.1.2). Catalysed by glucokinase: LAC1533_1013.
- Lactose => Lactose 6'-phosphate. Protein N(pi)-phospho-L-histidine + Lactose <=> Protein histidine + Lactose 6'-phosphate (R04393, EC 2.7.1.207). Catalysed by lactose PTS system EIIA component: LAC1533_0050; lactose PTS system EIICB component: LAC1533_0052, LAC1533_0055.
- Lactose 6'-phosphate => D-Galactose 6-phosphate. Lactose 6'-phosphate + H2O <=> beta-D-Glucose + D-Galactose 6-phosphate (R03256, EC 3.2.1.85). Catalysed by 6-phospho-beta-galactosidase: LAC1533_0051, LAC1533_0054.
- D-Galactose 6-phosphate <=> D-Tagatose 6-phosphate (R03240, EC 5.3.1.26). Catalysed by galactose-6-phosphate isomerase: LAC1533_0043, LAC1533_0044.
- Galactan => D-Galactose. Galactan + H2O <=> D-Galactose + Galactan (R01105, EC 3.2.1.23). Catalysed by beta-galactosidase: LAC1533_0011.
- alpha-D-Galactosyl-(1->3)-1D-myo-inositol <=> D-Galactose + myo-Inositol. alpha-D-Galactosyl-(1->3)-1D-myo-inositol + H2O <=> myo-Inositol + D-Galactose (R01194, EC 3.2.1.22). Catalysed by alpha-galactosidase: LAC1533_0550.
- Raffinose => Sucrose. Raffinose + H2O <=> D-Galactose + Sucrose (R01103, EC 3.2.1.22). Catalysed by alpha-galactosidase: LAC1533_0550.
- Sucrose => D-Glucose + D-Fructose. Sucrose + H2O <=> D-Fructose + D-Glucose (R00801, EC 3.2.1.10, 3.2.1.20). Catalysed by oligo-1,6-glucosidase: LAC1533_0286, LAC1533_2196, LAC1533_0416; alpha-glucosidase: LAC1533_0436.
- Melibiose => D-Galactose + D-Glucose. Melibiose + H2O <=> D-Galactose + D-Glucose (R01101, EC 3.2.1.22). Catalysed by alpha-galactosidase: LAC1533_0550.
- Stachyose => D-Galactose + Raffinose. Stachyose + H2O <=> Raffinose + D-Galactose (R03634, EC 3.2.1.22). Catalysed by alpha-galactosidase: LAC1533_0550.
- D-Gal alpha 1->6D-Gal alpha 1->6D-Glucose => Melibiose + D-Galactose. D-Gal alpha 1->6D-Gal alpha 1->6D-Glucose + H2O <=> D-Galactose + Melibiose (R05549, EC 3.2.1.22). Catalysed by alpha-galactosidase: LAC1533_0550.
- D-Glucose 1-phosphate <=> UDP-glucose. UTP + D-Glucose 1-phosphate <=> Diphosphate + UDP-glucose (R00289, EC 2.7.7.9). Catalysed by UTP--glucose-1-phosphate uridylyltransferase: LAC1533_1598, LAC1533_2095.
- D-Glucose 1-phosphate <=> alpha-D-Glucose 6-phosphate (R00959, EC 5.4.2.2). Catalysed by phosphoglucomutase: LAC1533_0839.
- 3-beta-D-Galactosyl-sn-glycerol <=> Glycerol + D-Galactose. 3-beta-D-Galactosyl-sn-glycerol + H2O <=> D-Galactose + Glycerol (R01104, EC 3.2.1.22). Catalysed by alpha-galactosidase: LAC1533_0550.
- Epimelibiose <=> D-Mannose + D-Galactose. Epimelibiose + H2O <=> D-Mannose + D-Galactose (R01329, EC 3.2.1.22). Catalysed by alpha-galactosidase: LAC1533_0550.
- Melibiitol <=> D-Sorbitol + D-Galactose. Melibiitol + H2O <=> D-Sorbitol + D-Galactose (R02926, EC 3.2.1.22). Catalysed by alpha-galactosidase: LAC1533_0550.
- D-Galactosamine 6-phosphate => D-Tagatose 6-phosphate. D-Galactosamine 6-phosphate + H2O <=> D-Tagatose 6-phosphate + Ammonia (R08365, EC 3.5.99.-). Catalysed by D-galactosamine 6-phosphate deaminase/isomerase: LAC1533_0016.

Modules complete in this genome:
- Galactose degradation, Leloir pathway, galactose => alpha-D-glucose-1P (M00632)
- UDP-Gal biosynthesis, Gal => UDP-Gal (M00554)
- UDP-Galf biosynthesis, UDP-Glc => UDP-Galf (M01004)
